One subsystem of EMBL GEMs Nakamurella multipartita DSM 44233, a genome-scale metabolic model of Nakamurella multipartita DSM 44233: 10 reactions and 3 genes.
The model file names no subsystems; reactions are grouped by the subsystem or pathway that their identifiers have in BiGG, VMH, KEGG or MetaCyc, so a group may be only a fragment of its pathway.

- 3 H+ + (S)-Methylmalonyl-CoA + 2 NADPH + Arachidic acid → CO2 + CoA + H2O + 2 NADP+ + Methyl behenic acid in the cytosol. FASm220, encoded by WP_015749351.1.
- 3 H+ + (S)-Methylmalonyl-CoA + 2 NADPH + Methyl behenic acid → CO2 + CoA + H2O + 2 NADP+ + Dimethyl lignoceric acid in the cytosol. FASm240, encoded by WP_015749351.1.
- 3 H+ + (S)-Methylmalonyl-CoA + 2 NADPH + Dimethyl lignoceric acid → CO2 + CoA + H2O + 2 NADP+ + Tri-methyl hexacosanoate in the cytosol. FASm260, encoded by WP_015749351.1.
- 3 H+ + (S)-Methylmalonyl-CoA + 2 NADPH + Tri-methyl hexacosanoate → CO2 + CoA + H2O + 2 NADP+ + Tetra-methyl octacosanoate in the cytosol. FASm280, encoded by WP_015749351.1.
- 2 H+ + 2 Tetra-methyl octacosanoate + Phthiocerol A → 2 H2O + Phthiocerol dimycocerosate A (Mtb) in the cytosol. PDIMAS, encoded by WP_015749646.1.
- Acyl carrier protein + Arachidyl coenzyme A ⇌ CoA + Eicosanoyl-ACP (n-C20:0) in the cytosol. ARACHTA, no gene assigned.
- 14 H+ + 2 Malonyl-CoA + 2 (S)-Methylmalonyl-CoA + 10 NADPH + Eicosanoyl-ACP (n-C20:0) → 2 CO2 + 4 CoA + 5 H2O + 10 NADP+ + Phthiocerol precursor bound ACP in the cytosol. PREPTHS, no gene assigned.
- H2O + Phthiocerol precursor bound ACP → Acyl carrier protein + H+ + Phthiocerol precursor in the cytosol. PREPHACPH, encoded by WP_015748985.1.
- H+ + Phthiocerol precursor → CO2 + Phthiodolone in the cytosol. PHTHDLS, no gene assigned.
- S-Adenosyl-L-methionine + NADPH + Phthiodolone → S-Adenosyl-L-homocysteine + NADP+ + Phthiocerol A in the cytosol. PHTHS, no gene assigned.

Subsystem: Membrane Metabolism